MapMan bin: Protein homeostasis > ubiquitin-proteasome system > ubiquitin-fold protein deconjugation > ubiquitin deconjugation > UBP deubiquitinase activities
Species: Tarenaya hassleriana
Database: MapMan bin assignment (PLAZA 5.0)
Identifier: 19.2.3.1.1
Parent bin: Protein homeostasis > ubiquitin-proteasome system > ubiquitin-fold protein deconjugation > ubiquitin deconjugation
Child terms with annotated genes: Protein homeostasis > ubiquitin-proteasome system > ubiquitin-fold protein deconjugation > ubiquitin deconjugation > UBP deubiquitinase activities > deubiquitinase (UBP1-2) (2); Protein homeostasis > ubiquitin-proteasome system > ubiquitin-fold protein deconjugation > ubiquitin deconjugation > UBP deubiquitinase activities > deubiquitinase (UBP25) (2); Protein homeostasis > ubiquitin-proteasome system > ubiquitin-fold protein deconjugation > ubiquitin deconjugation > UBP deubiquitinase activities > deubiquitinase (UBP26) (1); Protein homeostasis > ubiquitin-proteasome system > ubiquitin-fold protein deconjugation > ubiquitin deconjugation > UBP deubiquitinase activities > deubiquitinase (UBP27) (1); Protein homeostasis > ubiquitin-proteasome system > ubiquitin-fold protein deconjugation > ubiquitin deconjugation > UBP deubiquitinase activities > deubiquitinase (UBP3-4) (3); Protein homeostasis > ubiquitin-proteasome system > ubiquitin-fold protein deconjugation > ubiquitin deconjugation > UBP deubiquitinase activities > deubiquitinase (UBP5/8-11) (5); Protein homeostasis > ubiquitin-proteasome system > ubiquitin-fold protein deconjugation > ubiquitin deconjugation > UBP deubiquitinase activities > deubiquitinase (UBP6-7) (2); Protein homeostasis > ubiquitin-proteasome system > ubiquitin-fold protein deconjugation > ubiquitin deconjugation > UBP deubiquitinase activities > deubiquitinase (UBP12-13) (6); Protein homeostasis > ubiquitin-proteasome system > ubiquitin-fold protein deconjugation > ubiquitin deconjugation > UBP deubiquitinase activities > deubiquitinase (UBP15-21) (7); Protein homeostasis > ubiquitin-proteasome system > ubiquitin-fold protein deconjugation > ubiquitin deconjugation > UBP deubiquitinase activities > deubiquitinase (UBP22) (2); Protein homeostasis > ubiquitin-proteasome system > ubiquitin-fold protein deconjugation > ubiquitin deconjugation > UBP deubiquitinase activities > deubiquitinase (UBP23) (2); Protein homeostasis > ubiquitin-proteasome system > ubiquitin-fold protein deconjugation > ubiquitin deconjugation > UBP deubiquitinase activities > deubiquitinase (UBP24) (2)

Protein homeostasis > ubiquitin-proteasome system > ubiquitin-fold protein deconjugation > ubiquitin deconjugation > UBP deubiquitinase activities > deubiquitinase (UBP1-2) (2):
- THA.LOC104826119
- THA.LOC104801027

Protein homeostasis > ubiquitin-proteasome system > ubiquitin-fold protein deconjugation > ubiquitin deconjugation > UBP deubiquitinase activities > deubiquitinase (UBP25) (2):
THA.LOC104810408, THA.LOC104816057

Protein homeostasis > ubiquitin-proteasome system > ubiquitin-fold protein deconjugation > ubiquitin deconjugation > UBP deubiquitinase activities > deubiquitinase (UBP26) (1):
THA.LOC104799000

Protein homeostasis > ubiquitin-proteasome system > ubiquitin-fold protein deconjugation > ubiquitin deconjugation > UBP deubiquitinase activities > deubiquitinase (UBP27) (1):
THA.LOC104824832

Protein homeostasis > ubiquitin-proteasome system > ubiquitin-fold protein deconjugation > ubiquitin deconjugation > UBP deubiquitinase activities > deubiquitinase (UBP3-4) (3):
THA.LOC104801697 THA.LOC104804162 THA.LOC104807863

Protein homeostasis > ubiquitin-proteasome system > ubiquitin-fold protein deconjugation > ubiquitin deconjugation > UBP deubiquitinase activities > deubiquitinase (UBP5/8-11) (5):
THA.LOC104810942, THA.LOC104799571, THA.LOC104813064, THA.LOC104803230, THA.LOC104815366

Protein homeostasis > ubiquitin-proteasome system > ubiquitin-fold protein deconjugation > ubiquitin deconjugation > UBP deubiquitinase activities > deubiquitinase (UBP6-7) (2):
- THA.LOC104805917
- THA.LOC104817933

Protein homeostasis > ubiquitin-proteasome system > ubiquitin-fold protein deconjugation > ubiquitin deconjugation > UBP deubiquitinase activities > deubiquitinase (UBP12-13) (6):
- THA.LOC104799269
- THA.LOC104799270
- THA.LOC104809941
- THA.LOC104810356
- THA.LOC104826783
- THA.LOC104827442

Protein homeostasis > ubiquitin-proteasome system > ubiquitin-fold protein deconjugation > ubiquitin deconjugation > UBP deubiquitinase activities > deubiquitinase (UBP15-21) (7):
THA.LOC104799803, THA.LOC104801690, THA.LOC104803423, THA.LOC104803629, THA.LOC104813300, THA.LOC104813982, THA.LOC104819941

Protein homeostasis > ubiquitin-proteasome system > ubiquitin-fold protein deconjugation > ubiquitin deconjugation > UBP deubiquitinase activities > deubiquitinase (UBP22) (2):
THA.LOC104814982 THA.LOC104815300

Protein homeostasis > ubiquitin-proteasome system > ubiquitin-fold protein deconjugation > ubiquitin deconjugation > UBP deubiquitinase activities > deubiquitinase (UBP23) (2):
THA.LOC104811836 THA.LOC104817823

Protein homeostasis > ubiquitin-proteasome system > ubiquitin-fold protein deconjugation > ubiquitin deconjugation > UBP deubiquitinase activities > deubiquitinase (UBP24) (2):
THA.LOC104819115, THA.LOC104826715
